Pathway: Histidine metabolism - Micrococcus yunnanensis
KEGG pathway myu00340
Organism: Micrococcus yunnanensis (Prokaryotes > Bacteria > Actinomycetota > Micrococcus)
The steps and any description are KEGG's general ones. This genome's genes are matched to them by orthology.
Only part of this genome's gene assignments is listed here.
Class: Metabolism > Amino acid metabolism

## Histidine biosynthesis, PRPP => histidine (module M00026, complete in this genome)
1) 5-Phospho-alpha-D-ribose 1-diphosphate <=> 1-(5-Phospho-D-ribosyl)-ATP. 1-(5-Phospho-D-ribosyl)-ATP + Diphosphate <=> ATP + 5-Phospho-alpha-D-ribose 1-diphosphate (R01071, EC 2.4.2.17). Catalysed by ATP phosphoribosyltransferase: hisG (M8233_05140).
2) 1-(5-Phospho-D-ribosyl)-ATP => Phosphoribosyl-AMP. 1-(5-Phospho-D-ribosyl)-ATP + H2O <=> Phosphoribosyl-AMP + Diphosphate (R04035, EC 3.6.1.31). Catalysed by phosphoribosyl-ATP pyrophosphohydrolase: M8233_05135.
3) Phosphoribosyl-AMP => 5-(5-Phospho-D-ribosylaminoformimino)-1-(5-phosphoribosyl)-imidazole-4-carboxamide. Phosphoribosyl-AMP + H2O <=> 5-(5-Phospho-D-ribosylaminoformimino)-1-(5-phosphoribosyl)-imidazole-4-carboxamide (R04037, EC 3.5.4.19). Catalysed by phosphoribosyl-AMP cyclohydrolase: hisI (M8233_05150).
4) 5-(5-Phospho-D-ribosylaminoformimino)-1-(5-phosphoribosyl)-imidazole-4-carboxamide <=> N-(5'-Phospho-D-1'-ribulosylformimino)-5-amino-1-(5''-phospho-D-ribosyl)-4-imidazolecarboxamide (R04640, EC 5.3.1.16). Catalysed by phosphoribosyl isomerase A: priA (M8233_03425).
5) N-(5'-Phospho-D-1'-ribulosylformimino)-5-amino-1-(5''-phospho-D-ribosyl)-4-imidazolecarboxamide => D-erythro-1-(Imidazol-4-yl)glycerol 3-phosphate. N-(5'-Phospho-D-1'-ribulosylformimino)-5-amino-1-(5''-phospho-D-ribosyl)-4-imidazolecarboxamide + L-Glutamine <=> D-erythro-1-(Imidazol-4-yl)glycerol 3-phosphate + 1-(5'-Phosphoribosyl)-5-amino-4-imidazolecarboxamide + L-Glutamate (R04558, EC 4.3.2.10). Catalysed by imidazole glycerol-phosphate synthase subunit HisF: hisF (M8233_05145); imidazole glycerol-phosphate synthase subunit HisH: hisH (M8233_03415).
6) D-erythro-1-(Imidazol-4-yl)glycerol 3-phosphate => 3-(Imidazol-4-yl)-2-oxopropyl phosphate. D-erythro-1-(Imidazol-4-yl)glycerol 3-phosphate <=> 3-(Imidazol-4-yl)-2-oxopropyl phosphate + H2O (R03457, EC 4.2.1.19). Catalysed by imidazoleglycerol-phosphate dehydratase: hisB (M8233_03410).
7) 3-(Imidazol-4-yl)-2-oxopropyl phosphate <=> L-Histidinol phosphate. L-Histidinol phosphate + 2-Oxoglutarate <=> 3-(Imidazol-4-yl)-2-oxopropyl phosphate + L-Glutamate (R03243, EC 2.6.1.9). Catalysed by histidinol-phosphate aminotransferase: M8233_03405, M8233_09655.
8) L-Histidinol phosphate => L-Histidinol. L-Histidinol phosphate + H2O <=> L-Histidinol + Orthophosphate (R03013, EC 3.1.3.15). Catalysed by histidinol-phosphatase: hisN (M8233_03565).
9) L-Histidinol => L-Histidinal. L-Histidinol + NAD+ <=> L-Histidinal + NADH + H+ (R03012, EC 1.1.1.23). Catalysed by histidinol dehydrogenase: hisD (M8233_09175).
10) L-Histidinal => L-Histidine. L-Histidinal + H2O + NAD+ <=> L-Histidine + NADH + H+ (R01163, EC 1.1.1.23). Catalysed by histidinol dehydrogenase: hisD.

## Histidine degradation, histidine => N-formiminoglutamate => glutamate (module M00045, complete in this genome)
1) L-Histidine => Urocanate. L-Histidine <=> Urocanate + Ammonia (R01168, EC 4.3.1.3). Catalysed by histidine ammonia-lyase: hutH (M8233_00910).
2) Urocanate => 4-Imidazolone-5-propanoate. 4-Imidazolone-5-propanoate <=> Urocanate + H2O (R02914, EC 4.2.1.49). Catalysed by urocanate hydratase: M8233_00895.
3) 4-Imidazolone-5-propanoate => N-Formimino-L-glutamate. 4-Imidazolone-5-propanoate + H2O <=> N-Formimino-L-glutamate (R02288, EC 3.5.2.7). Catalysed by imidazolonepropionase: hutI (M8233_00905).
4) N-Formimino-L-glutamate => N-Formyl-L-glutamate. Reaction R02286.
5) N-Formyl-L-glutamate => L-Glutamate. Reaction R00525.
* Alternative to steps 4-5: N-Formimino-L-glutamate => L-Glutamate. N-Formimino-L-glutamate + H2O <=> L-Glutamate + Formamide (R02285, EC 3.5.3.8). Catalysed by formiminoglutamase: hutG (M8233_00945).

## Further reactions
* Imidazole-4-acetaldehyde => Imidazole-4-acetate. Imidazole-4-acetaldehyde + NAD+ + H2O <=> Imidazole-4-acetate + NADH + H+ (R04065, EC 1.2.1.3). Catalysed by aldehyde dehydrogenase (NAD+): M8233_00245.

## Modules complete in this genome
* Histidine biosynthesis, PRPP => histidine (M00026)
* Histidine degradation, histidine => N-formiminoglutamate => glutamate (M00045)
